Organism: Nocardioides guangzhouensis. Proteins placed by automatic annotation (unreviewed entries).

Sub-pathway: L-histidine from 5-phospho-alpha-D-ribose 1-diphosphate
Step 1 of 9: ATP phosphoribosyltransferase (EC 2.4.2.17). Genes: hisG (EKO23_10530, A0A4V1XZA3)
  1-(5-phospho-beta-D-ribosyl)-ATP + diphosphate = 5-phospho-alpha-D-ribose 1-diphosphate + ATP [RHEA:18473]
Step 2 of 9: phosphoribosyl-ATP diphosphatase (EC 3.6.1.31). Genes: hisE (EKO23_10535, A0A4Q4ZDA5)
  1-(5-phospho-beta-D-ribosyl)-ATP + H2O = 1-(5-phospho-beta-D-ribosyl)-5'-AMP + diphosphate + H(+) [RHEA:22828]
Step 3 of 9: phosphoribosyl-AMP cyclohydrolase (EC 3.5.4.19); phosphoribosyl-ATP diphosphatase (EC 3.6.1.31). Genes: hisI (EKO23_14220, A0A4V1XYZ0)
  1-(5-phospho-beta-D-ribosyl)-5'-AMP + H2O = 1-(5-phospho-beta-D-ribosyl)-5-[(5-phospho-beta-D-ribosylamino)methylideneamino]imidazole-4-carboxamide [RHEA:20049]
  1-(5-phospho-beta-D-ribosyl)-ATP + H2O = 1-(5-phospho-beta-D-ribosyl)-5'-AMP + diphosphate + H(+) [RHEA:22828]
Step 4 of 9: 1-(5-phosphoribosyl)-5-[(5-phosphoribosylamino)methylideneamino]imidazole-4-carboxamide isomerase (EC 5.3.1.16). Genes: priA (EKO23_19285, A0A4Q4Z7E4)
  1-(5-phospho-beta-D-ribosyl)-5-[(5-phospho-beta-D-ribosylamino)methylideneamino]imidazole-4-carboxamide = 5-[(5-phospho-1-deoxy-D-ribulos-1-ylimino)methylamino]-1-(5-phospho-beta-D-ribosyl)imidazole-4-carboxamide [RHEA:15469]
Step 5 of 9: imidazole glycerol-phosphate synthase (EC 4.3.2.10). Genes: hisF (EKO23_19280, A0A4Q4Z8G6)
  5-[(5-phospho-1-deoxy-D-ribulos-1-ylimino)methylamino]-1-(5-phospho-beta-D-ribosyl)imidazole-4-carboxamide + L-glutamine = D-erythro-1-(imidazol-4-yl)glycerol 3-phosphate + 5-amino-1-(5-phospho-beta-D-ribosyl)imidazole-4-carboxamide + L-glutamate + H(+) [RHEA:24793]
Step 5 of 9: imidazole glycerol-phosphate synthase (EC 4.3.2.10); glutaminase (EC 3.5.1.2). Genes: hisH (EKO23_19295, A0A4Q4Z695)
  5-[(5-phospho-1-deoxy-D-ribulos-1-ylimino)methylamino]-1-(5-phospho-beta-D-ribosyl)imidazole-4-carboxamide + L-glutamine = D-erythro-1-(imidazol-4-yl)glycerol 3-phosphate + 5-amino-1-(5-phospho-beta-D-ribosyl)imidazole-4-carboxamide + L-glutamate + H(+) [RHEA:24793]
  L-glutamine + H2O = L-glutamate + NH4(+) [RHEA:15889]
Step 6 of 9: imidazoleglycerol-phosphate dehydratase (EC 4.2.1.19). Genes: hisB (EKO23_19300, A0A4Q4Z745)
  D-erythro-1-(imidazol-4-yl)glycerol 3-phosphate = 3-(imidazol-4-yl)-2-oxopropyl phosphate + H2O [RHEA:11040]
Step 7 of 9: histidinol-phosphate transaminase (EC 2.6.1.9). Genes: hisC (EKO23_19305, A0A4V1XYI0)
  L-histidinol phosphate + 2-oxoglutarate = 3-(imidazol-4-yl)-2-oxopropyl phosphate + L-glutamate [RHEA:23744]
Step 9 of 9: histidinol dehydrogenase (EC 1.1.1.23). Genes: hisD (EKO23_19310, A0A4Q4Z692)
  L-histidinol + 2 NAD(+) + H2O = L-histidine + 2 NADH + 3 H(+) [RHEA:20641]

Pathway: L-histidine biosynthesis (amino-acid biosynthesis) in Nocardioides guangzhouensis.
